AMP biosynthesis via salvage pathway in Polyangium fumosum

Class: Purine metabolism. Proteins placed by automatic annotation (unreviewed entries).

Sub-pathway: AMP from ADP
Step 1 of 1: adenylate kinase (EC 2.7.4.3). Genes: adk (E8A74_44585, A0A4V5PQ35)
  AMP + ATP = 2 ADP [RHEA:12973]

Sub-pathway: AMP from adenine
Step 1 of 1: adenine phosphoribosyltransferase (EC 2.4.2.7). Genes: apt (E8A74_08655, A0A4U1JH68)
  AMP + diphosphate = 5-phospho-alpha-D-ribose 1-diphosphate + adenine [RHEA:16609]
